Organism: Lates calcarifer. Proteins placed by automatic annotation (unreviewed entries).

Sub-pathway: dUMP from dCTP (dUTP route)
Step 2 of 2: dUTP diphosphatase (EC 3.6.1.23). Genes: DUT (A0A4W6C023)
  dUTP + H2O = dUMP + diphosphate + H(+) [RHEA:10248]

Pathway: dUMP biosynthesis (pyrimidine metabolism) in Lates calcarifer.
